3-phosphoinositide biosynthesis

Organism: Zea mays P39
Source: MaizeGDB_E2P2_P39 E2P2 pathway table (computationally predicted pathway/genome database)

Identifier: PWY-6352
Synonyms: phosphatidylinositol-3,4-bisphosphate biosynthesis; phosphatidylinositol 3-phosphate biosynthesis; phosphatidylinositol-3,4,5-triphosphate biosynthesis
Pathway class: Phospholipid Biosynthesis
Linked pathways: myo-inositol -> myo-inositol biosynthesis
Evidence in the reference record: computational

Summary (from the reference record of this pathway):
Phosphoinositides play a key role in signal transduction in the eukaryotic cell, transmitting signals from the cell surface to modulate intracellular processes. One well known phosphoinositide pathway produces the secondary messengers D-myo-inositol (1,4,5)-trisphosphate and diacylglycerol and is described in D-myo-inositol (1,4,5)-trisphosphate biosynthesis.

The 3-phosphoinositide pathway described here is another one of the major pathways of intracellular signal transduction. At the center of this pathway are the phosphatidylinositol 3-kinases (PI 3-kinases), enzymes that produce the monophosphate phosphatidylinositol 3-phosphate, the bisphosphate phosphatidylinositol 3,4-bisphosphate and the trisphosphate phosphatidylinositol 3,4,5-trisphosphate, all important compounds in signaling cascades that influences a wide variety of cellular functions.

The 3-phosphoinositide pathway has been implicated in growth factor-dependent mitogenesis, membrane ruffling and glucose uptake, cell proliferation, oncogenic transformation, cell survival, cell migration, and intracellular protein trafficking. [PMID 8086005]. Some of the products of the PI 3-kinases, namely phosphatidylinositol 3,4-bisphosphate and the trisphosphate phosphatidylinositol 3,4,5-trisphosphate, are almost absent in quiescent cells but are produced rapidly upon stimulation by a variety of factors, suggesting a likely function as second messengers. In addition, these compounds do not seem to be substrates for phospholipases C [PMID 2553693], and it has been proposed that they may act via the activation of certain protein kinases such as Akt/RAC/PKB and certain protein kinase C isoforms [PMID 8181054, 7798235].

The enzymes responsible for the generation of 3' phosphoinositides, phosphatidylinositol 3-kinases, have been assigned to three classes based on structural similarity, substrate specificity, and probable mechanism of activation [PMID 9247130].

Class I is composed of heterodimeric enzymes, each containing one catalytic subunit, encoded by PIK3CA, PIK3CB, PIK3CG or PIK3CD, and one regulatory subunit, encoded by PIK3R1, PIK3R2, PIK3R3, PIK3R5 or PIK3R6. Even though all class I enzymes can phosphorylate in vitro phosphatidylinositol, a 1-phosphatidyl-1D-myo-inositol 4-phosphate and a 1-phosphatidyl-1D-myo-inositol 4,5-bisphosphate, only the later is beleived to be the in vivo substrate (EC 2.7.1.153).

Class II enzymes are monomeric proteins that are distinguished by a carboxy-terminal C2 (CalB) Ca2+-binding domain [PMID 9632630], and are encoded by PIK3C2A, PIK3C2B and PIK3C2G. They accept several types of substrates, and are the only mammalian enzyme thought to catalyze EC 2.7.1.154.

Class III enzymes are heterodimeric, composed of a catalytic subunit (PIK3C3) and a regulatory subunit (PIK3R4). These enzymes, which are homologs of the yeast Vps34p protein, can only phosphorylate an L-1-phosphatidyl-inositol (EC 2.7.1.137).

Reaction steps:
1. a CDP-diacylglycerol + myo-inositol => a 1-phosphatidyl-1D-myo-inositol + CMP + H+ (EC 2.7.8.11; 2.7.8.11-RXN)
   enzyme: CDP-diacylglycerol--inositol 3-phosphatidyltransferase, encoded by Zm00040ab291850, Zm00040ab414580
2. a 1-phosphatidyl-1D-myo-inositol + ATP => a 1-phosphatidyl-1D-myo-inositol 3-phosphate + ADP + H+ (EC 2.7.1.137; 1-PHOSPHATIDYLINOSITOL-3-KINASE-RXN)
   enzyme: phosphatidylinositol 3-kinase, encoded by Zm00040ab190060, Zm00040ab310150, Zm00040ab430810
3. a 1-phosphatidyl-1D-myo-inositol 3-phosphate + ATP => 1-phosphatidyl-1D-myo-inositol 3,5-bisphosphate + ADP + H+ (EC 2.7.1.150; 2.7.1.150-RXN)
   enzyme: 1-phosphatidylinositol-3-phosphate 5-kinase, encoded by Zm00040ab020390, Zm00040ab044230, Zm00040ab052500, Zm00040ab081470, Zm00040ab119680, Zm00040ab119690, Zm00040ab136030, Zm00040ab156150, Zm00040ab185900, Zm00040ab188720, Zm00040ab277490, Zm00040ab286750, Zm00040ab298880, Zm00040ab332690, Zm00040ab425040
   follows step 4
4. 1-phosphatidyl-1D-myo-inositol 3,5-bisphosphate + H2O => a 1-phosphatidyl-1D-myo-inositol 3-phosphate + phosphate (EC 3.1.3; RXN-10938)
   no enzyme is linked to this step in the database
5. a 1-phosphatidyl-1D-myo-inositol + ATP => a 1-phosphatidyl-1D-myo-inositol 4-phosphate + ADP + H+ (EC 2.7.1.67; 1-PHOSPHATIDYLINOSITOL-KINASE-RXN)
   enzyme: 1-phosphatidylinositol 4-kinase, encoded by Zm00040ab028930, Zm00040ab030710, Zm00040ab035570, Zm00040ab100940, Zm00040ab108560, Zm00040ab133200, Zm00040ab133210, Zm00040ab136920, Zm00040ab136930, Zm00040ab136980, Zm00040ab179580, Zm00040ab231000, Zm00040ab242640, Zm00040ab242650, Zm00040ab291970, Zm00040ab291980, Zm00040ab296180, Zm00040ab336610, Zm00040ab351310, Zm00040ab354510, Zm00040ab367420, Zm00040ab374090, Zm00040ab404850, Zm00040ab406860, Zm00040ab461270
   follows step 1
6. a 1-phosphatidyl-1D-myo-inositol 4-phosphate + ATP => a 1-phosphatidyl-1D-myo-inositol 4,5-bisphosphate + ADP + H+ (EC 2.7.1.68; 2.7.1.68-RXN)
   enzyme: 1-phosphatidylinositol-4-phosphate 5-kinase, encoded by Zm00040ab012260, Zm00040ab018480, Zm00040ab018490, Zm00040ab025300, Zm00040ab040070, Zm00040ab047010, Zm00040ab057560, Zm00040ab057760, Zm00040ab099660, Zm00040ab107610, Zm00040ab117910, Zm00040ab134150, Zm00040ab188070, Zm00040ab231270, Zm00040ab235470, Zm00040ab244280, Zm00040ab335430, Zm00040ab341390, Zm00040ab351130, Zm00040ab356620, Zm00040ab415530, Zm00040ab419220
7. a 1-phosphatidyl-1D-myo-inositol 4,5-bisphosphate + ATP => 1-phosphatidyl-1D-myo-inositol 3,4,5-trisphosphate + ADP + H+ (EC 2.7.1.153; 2.7.1.153-RXN)
   no enzyme is linked to this step in the database
8. a 1-phosphatidyl-1D-myo-inositol 4-phosphate + ATP => a 1-phosphatidyl-1D-myo-inositol 3,4-bisphosphate + ADP + H+ (EC 2.7.1.154; 2.7.1.154-RXN)
   no enzyme is linked to this step in the database
   follows step 5

Genes (67): Zm00040ab291850, Zm00040ab414580, Zm00040ab190060, Zm00040ab310150, Zm00040ab430810, Zm00040ab020390, Zm00040ab044230, Zm00040ab052500, Zm00040ab081470, Zm00040ab119680, Zm00040ab119690, Zm00040ab136030, Zm00040ab156150, Zm00040ab185900, Zm00040ab188720, Zm00040ab277490, Zm00040ab286750, Zm00040ab298880, Zm00040ab332690, Zm00040ab425040, Zm00040ab028930, Zm00040ab030710, Zm00040ab035570, Zm00040ab100940, Zm00040ab108560, Zm00040ab133200, Zm00040ab133210, Zm00040ab136920, Zm00040ab136930, Zm00040ab136980, Zm00040ab179580, Zm00040ab231000, Zm00040ab242640, Zm00040ab242650, Zm00040ab291970, Zm00040ab291980, Zm00040ab296180, Zm00040ab336610, Zm00040ab351310, Zm00040ab354510, Zm00040ab367420, Zm00040ab374090, Zm00040ab404850, Zm00040ab406860, Zm00040ab461270, Zm00040ab012260, Zm00040ab018480, Zm00040ab018490, Zm00040ab025300, Zm00040ab040070, Zm00040ab047010, Zm00040ab057560, Zm00040ab057760, Zm00040ab099660, Zm00040ab107610, Zm00040ab117910, Zm00040ab134150, Zm00040ab188070, Zm00040ab231270, Zm00040ab235470, Zm00040ab244280, Zm00040ab335430, Zm00040ab341390, Zm00040ab351130, Zm00040ab356620, Zm00040ab415530, Zm00040ab419220
